CHGA
Organism: Homo sapiens
Evidence: text mining, prediction, high-throughput screens or automatic expansion of pathway diagrams; not curated as such by hand
Identifier: P10645
Protein name: Chromogranin-A

Text-mined or predicted regulation:
CSNK2A2 (Casein kinase II subunit alpha') acts on CHGA [NetworKIN; PMID 17570479]
ARX (Homeobox protein ARX) induces transcription of CHGA [ExTRI; PMID 22570716]
CREM (cAMP-responsive element modulator) induces transcription of CHGA [ExTRI; PMID 17340624]
Transcription factors without a cited paper, each regulates transcription of CHGA: ATF1, ETS2, PGR, TFAP2A, TP53, USF1, USF2 [RegNetwork, TRED, DoRothEA confidence D]; CEBPA, ESR1, FOXA1, GATA3, HNF4A, MITF, TFAP2C, ZNF263 [PAZAR, DoRothEA confidence D]; EP300 [ENCODE-distal]
Phosphorylation at Ser322 by CSNK2A2 [KEA; PMID 17570479]
Phosphorylation at Ser333 by CSNK2A2 [KEA; PMID 17570479]